Organism: Soboliphyme baturini. Proteins placed by automatic annotation (unreviewed entries).

Other members. Genes: SBAD_LOCUS4581 (A0A183ILT5), SBAD_LOCUS12684 (A0A183J9Y6)

Pathway: phosphatidylcholine biosynthesis (phospholipid metabolism) in Soboliphyme baturini.
